Organism: Arabidopsis thaliana

Ligands in cell-cell communication lists:
- AT1G34047: listed by PlantPhoneDB; from STRING

Receptor: PUT5